Tetrahydrofolate interconversion in Paenirhizobium selenitireducens ATCC BAA-1503

Class: One-carbon metabolism. Proteins placed by automatic annotation (unreviewed entries).

Member: glycine hydroxymethyltransferase (EC 2.1.2.1); D-alanine 2-hydroxymethyltransferase (EC 2.1.2.7). Genes: glyA (RHIZ70_3944, A0A376AK85)
  (6R)-5,10-methylene-5,6,7,8-tetrahydrofolate + glycine + H2O = (6S)-5,6,7,8-tetrahydrofolate + L-serine [RHEA:15481]
  (6R)-5,10-methylene-5,6,7,8-tetrahydrofolate + D-alanine + H2O = 2-methylserine + (6S)-5,6,7,8-tetrahydrofolate [RHEA:10064]
Member: methylenetetrahydrofolate reductase (NADH) (EC 1.5.1.54); methylenetetrahydrofolate reductase [NAD(P)H] (EC 1.5.1.20). Genes: RHIZ70_2008 (A0A376AF84), RHIZ70_2444 (A0A376AFZ6)
  (6S)-5-methyl-5,6,7,8-tetrahydrofolate + NAD(+) = (6R)-5,10-methylene-5,6,7,8-tetrahydrofolate + NADH + H(+) [RHEA:19821]
Member: formate--tetrahydrofolate ligase (EC 6.3.4.3). Genes: fhs (RHIZ70_1850, A0A376AEA1)
  (6S)-5,6,7,8-tetrahydrofolate + formate + ATP = (6R)-10-formyltetrahydrofolate + ADP + phosphate [RHEA:20221]
Member: methylenetetrahydrofolate dehydrogenase (NADP(+)) (EC 1.5.1.5); methenyltetrahydrofolate cyclohydrolase (EC 3.5.4.9). Genes: folD (RHIZ70_1045, A0A376ACG1)
  (6R)-5,10-methylene-5,6,7,8-tetrahydrofolate + NADP(+) = (6R)-5,10-methenyltetrahydrofolate + NADPH [RHEA:22812]
  (6R)-5,10-methenyltetrahydrofolate + H2O = (6R)-10-formyltetrahydrofolate + H(+) [RHEA:23700]
